Organism: Aquiluna borgnonia 15G-AUS-rot, genome GCF_013283855.1 (Actinomycetota); 9 of 10 orthologous groups of one pathway present.

- PyrB, Asparta (COG0540; Hte carbamoyltransferase, catalytic subunit): HRU87_RS03580 (WP_173493571.1, 311 aa)
- AllB, Dihydroorotase (COG0044; EC 3.5.2.3): HRU87_RS03585 (WP_173493572.1, 425 aa)
  (S)-dihydroorotate + H2O = N-carbamoyl-L-aspartate + H(+)
- PyrD, Dihydroorotate dehydrogenase (COG0167; EC 1.3.5.2): HRU87_RS04115 (WP_173493668.1, 330 aa)
  (S)-dihydroorotate + a quinone = orotate + a quinol
- PyrE, Orotate phosphoribosyltransferase (COG0461; EC 2.4.2.10): HRU87_RS00215 (WP_173492973.1, 188 aa)
  orotidine 5'-phosphate + diphosphate = orotate + 5-phospho-alpha-D-ribose 1-diphosphate
- PyrF, Orotidine-5'-phosphate decarboxylase (COG0284; EC 4.1.1.23): HRU87_RS03605 (WP_173493576.1, 268 aa)
  orotidine 5'-phosphate + H(+) = UMP + CO2
- Adk, Adenylate kinase (COG0563; EC 2.7.4.3): HRU87_RS00840 (WP_173493088.1, 195 aa)
  AMP + ATP = 2 ADP
- PyrH, Uridylate kinase (COG0528; EC 2.7.4.22): HRU87_RS02470 (WP_173493381.1, 235 aa)
  UMP + ATP = UDP + ADP
- Ndk, Nucleoside diphosphate kinase (COG0105; EC 2.7.4.6): HRU87_RS02880 (WP_173493451.1, 136 aa)
  (1) a ribonucleoside 5'-diphosphate + ATP = a ribonucleoside 5'-triphosphate + ADP. (2) a 2'-deoxyribonucleoside 5'-diphosphate + ATP = a 2'-deoxyribonucleoside 5'-triphosphate + ADP
- PyrG, CTP synthase (UTP-ammonia lyase) (COG0504; EC 6.3.4.2): HRU87_RS04370 (WP_173493715.1, 553 aa)
  UTP + L-glutamine + ATP + H2O = CTP + L-glutamate + ADP + phosphate + 2 H(+)
Not found in this genome: PyrC (COG0418)

Pathway or system: Pyrimidine biosynthesis.
